2605433.3 (emmamglass/ProbioticsAndWomensHealth): Fructose and mannose metabolism
Organism: Sphingobacterium phlebotomi
18 reactions and 33 genes.
The model file names no subsystems; reactions are grouped by the subsystem or pathway that their identifiers have in BiGG, VMH, KEGG or MetaCyc, so a group may be only a fragment of its pathway.
The model names genes by KEGG entries, such as bri:FDF13_08190. These are probably homologs, not this organism's own genes.

1. L-fucose:NAD+ 1-oxidoreductase (rxn14044_c), EC 1.1.1.122
   L-Fucose + NAD <=> L-Fucono-1,5-lactone + NADH + H+  (cytosol)
   Genes: bri:FDF13_08190 or chry:CEY12_03770 or sof:NCTC11214_00914 or stha:NCTC11429_00386 or stha:NCTC11429_05257

2. L-Fucose Aldose-Ketose-Isomerase (rxn02263_c), EC 5.3.1.25, 5.3.1.3
   L-Fucose <=> L-Fuculose  (cytosol)
   Genes: pbp:STSP1_01497

3. ATP:L-fuculose 1-phosphotransferase (rxn02319_c), EC 2.7.1.51
   ATP + L-Fuculose <=> L-Fuculose1-phosphate + ADP + H+  (cytosol)
   Genes: smiz:4412673_03241

4. L-Rhamnose ketol-isomerase (rxn15338_c), EC 5.3.1.14
   alpha-L-Rhamnose <=> L-Rhamnulose  (cytosol)
   Genes: spdr:G6053_27565

5. D-Allose-6-Phosphate Aldose-Ketose-Isomerase (rxn08113_c), EC 5.3.1.-
   D-Allose 6-phosphate <=> Allulose 6-phosphate  (cytosol)
   Genes: spsc:E2P86_02575 or apib:G8C43_00235

6. Mannose-1-Phosphate Guanylyltransferase (rxn33633_c), EC 2.7.7.13
   D-Mannose1-phosphate + GTP => PPi + GDP-mannose  (cytosol)
   Genes: spsc:E2P86_01165 or ful:C4N20_04100 or stha:NCTC11429_01427

7. GDP-D-mannose 4,6-dehydratase (rxn38114_c), EC 4.2.1.47
   GDP-mannose => GDP-4-dehydro-D-rhamnose + H2O  (cytosol)
   Genes: sphn:BV902_02205 or spsc:E2P86_15730 or hty:BN2458_PEG0800

8. GDP-L-fucose synthase (rxn32399_c), EC 1.1.1.271
   NADPH + H+ + GDP-4-dehydro-D-rhamnose <=> GDP-L-fucose + NADP  (cytosol)
   Genes: sphn:BV902_02200 or spsc:E2P86_16815

9. D-Fructose 1-phosphate D-glyceraldehyde-3-phosphate-lyase (rxn38459_c), EC 4.1.2.13
   D-fructose-1-phosphate <=> D-Glyceraldehyde + Glycerone-phosphate  (cytosol)
   Genes: sphe:GFH32_06960 or aalg:AREALGSMS7_02354

10. L-Rhamnonate hydro-lyase (rxn02676_c), EC 4.2.1.90
   L-Rhamnonate => 2-Dehydro-3-deoxy-L-rhamnonate + H2O  (cytosol)
   Genes: tco:Theco_0682

11. beta-D-Fructan fructohydrolase (rxn15088_c), EC 3.2.1.80
   Levan + H2O <=> D-Fructose  (cytosol)
   Genes: spdr:G6053_21950 or marf:CJ739_2575

12. alpha-D-Glucose aldose-ketose-isomerase (rxn32387_c), EC 5.3.1.5
   ALPHA-D-GLUCOSE <=> D-Fructose  (cytosol)
   Genes: smiz:4412673_03031

13. D-Glucitol:NAD+ 2-oxidoreductase (rxn00634_c), EC 1.1.1.124, 1.1.1.138, 1.1.1.14
   Sorbitol + NAD <=> NADH + H+ + D-Fructose  (cytosol)
   Genes: lpil:LIP_2200

14. ATP:D-fructose 6-phosphotransferase (rxn32658_c), EC 2.7.1.1, 2.7.1.4
   ATP + D-Fructose <=> ADP + H+ + 6-O-phosphonato-beta-D-fructofuranose  (cytosol)
   Genes: sdj:NCTC13534_00145

15. D-mannose-6-phosphate aldose-ketose-isomerase (rxn32684_c), EC 5.3.1.8
   D-mannose-6-phosphate <=> 6-O-phosphonato-beta-D-fructofuranose  (cytosol)
   Genes: ebv:F0358_04110 or spsc:E2P86_03950 or cnr:EB819_00195 or ctak:4412677_02529

16. D-Mannose 6-phosphate 1,6-phosphomutase (rxn32754_c), EC 5.4.2.8
   D-Mannose1-phosphate <=> D-mannose-6-phosphate  (cytosol)
   Genes: spsc:E2P86_06955

17. Protein-N(pai)-phosphohistidine:sugar N(pai)-phosphotransferase (rxn06983_c), EC 2.7.1.69
   Sorbitol + Protein N-pros-phosphohistidine <=> D-mannitol-1-phosphate + Protein histidine  (cytosol)
   Genes: rud:TH61_03025

18. D-sorbitol-6-phosphate:NAD 2-oxidoreductase (rxn15656_c), EC 1.1.1.140
   D-mannitol-1-phosphate + NAD <=> NADH + H+ + D-fructose-6-phosphate  (cytosol)
   Genes: css:Cst_c08660

Genes: sphn:BV902_02205, spsc:E2P86_15730, hty:BN2458_PEG0800, bri:FDF13_08190, chry:CEY12_03770, sof:NCTC11214_00914, stha:NCTC11429_00386, stha:NCTC11429_05257, pbp:STSP1_01497, spdr:G6053_27565, ebv:F0358_04110, spsc:E2P86_03950, cnr:EB819_00195, ctak:4412677_02529, spsc:E2P86_02575, apib:G8C43_00235, spsc:E2P86_01165, ful:C4N20_04100, stha:NCTC11429_01427, sphe:GFH32_06960, aalg:AREALGSMS7_02354, css:Cst_c08660, tco:Theco_0682, spdr:G6053_21950, marf:CJ739_2575, smiz:4412673_03241, spsc:E2P86_06955, sphn:BV902_02200, spsc:E2P86_16815, smiz:4412673_03031, lpil:LIP_2200, rud:TH61_03025, sdj:NCTC13534_00145